Organism: Zea mays CML277
Source: MaizeGDB_E2P2_CML277 E2P2 pathway table (computationally predicted pathway/genome database)

Steps:
1. a (2R,3S,4S)-leucoanthocyanidin + 2-oxoglutarate + dioxygen + H+ => an anthocyanidin with a 3-hydroxy group + succinate + CO2 + 2 H2O (EC 1.14.11.19)
   no enzyme is linked to this step in the database
2. UDP-α-D-glucose + an anthocyanidin with a 3-hydroxy group => an anthocyanidin-3-O-β-D-glucoside + UDP + H+ (EC 2.4.1.115)
   enzyme: anthocyanidin 3-O-glucosyltransferase, encoded by Zm00024ab109530, Zm00024ab176210, Zm00024ab199990, Zm00024ab200040, Zm00024ab284240, Zm00024ab329000, Zm00024ab339520, Zm00024ab382250

Genes (8): Zm00024ab109530, Zm00024ab176210, Zm00024ab199990, Zm00024ab200040, Zm00024ab284240, Zm00024ab329000, Zm00024ab339520, Zm00024ab382250

The pathway described above is: anthocyanin biosynthesis

Identifier: PWY-5125
Synonyms: cyanidin 3-O-glucoside biosynthesis
Pathway class: Anthocyanin Biosynthesis
Linked pathways: leucopelargonidin and leucocyanidin biosynthesis; (2R,3S,4S)-leucopelargonidin -> leucopelargonidin and leucocyanidin biosynthesis; (2R,3S,4S)-leucocyanidin -> leucopelargonidin and leucocyanidin biosynthesis
Evidence in the reference record: experimental
References: PMID 11130659, 14561507, 16084717, 15282635, 12828368, 11960739, 11820759, 14552794, 16106293, 11796114, 16494872, 10074715, 11316805, 12240335, 15647808, 15807784, 8819318, 11743081, 3970546, 16464150, 15882656, 12586894, 10938372, 14675436, 11117881, 12789508, 15860424

Summary (from the reference record of this pathway):
General background: Anthocyanins are water-soluble, secondary plant products that constitute a major subgroup (about 15 to 20%) of flavonoids. Almost all vascular plants possess basic anthocyanins such as pelargonidin-3-O-glucoside and cyaniding-3-O-glucoside (this pathway) responsible for the red to magenta coloration of flowers and fruits and delphinidin-3-O-glucoside (anthocyanin biosynthesis (delphinidin 3-O-glucoside)) introducing blue tones to the floral organs of plants [PMID 11130659]. Anthocyanins play important roles as pigments of flowers and fruits in numerous plants across the plant kingdom to attract insects for pollination and act as protectants against UV-B irradiation [PMID 14561507]. They also exhibit anti-oxidant activities and therefore may serve as potential anticancer [PMID 16084717] and anti-arteriosclerosis compounds in human health [PMID 15282635] [PMID 12828368] [PMID 11960739]. Anthocyanines constitute biological active metabolites that also modulate inter-species relationships being intimately connected with the co-existence of plants with, e.g. insects, mammals, and birds [PMID 11820759]. About the pathway: Enzymes: The crucial step in this pathway is the oxidation of leucoanthocyanidins to generate respective cyanidins. Despite of intensive research over the last years (e.g. [PMID 14552794] [PMID 16106293]) this enzymatic step is still not completely understood and requires further study. Anthocyanidin synthase (ANS), a 2-oxoglutarate iron-dependent oxygenase, catalyzes the penultimate step in the biosynthesis of the anthocyanin class of flavonoids [PMID 11796114]. Anthocyanidin synthase catalyzes the in vitro conversion of leucoanthocyanidins to dihydroflavonol and flavonol intermediates (cis- and trans-isoforms) and to a minor degree anthocyanidins. In addition, (+)-catechin was found to be accepted by the ANS forming a 4,4-dimer of the oxidized (+)-catechin [PMID 16494872]. The formation of colored anthocyanidins such as pelargonidin and cyanidin from colorless leucoanthocyanidins (leucopelargonidin, leucocyanidin) was detected by the ANS-catalyzed reaction in the presence of ferrous ion, 2-oxoglutarate and ascorbate, being followed by acidification with HCI [PMID 10074715]. It has been shown that recombinant ANSs from several model plant species, snapdragon, petunia, torenia, and maize, catalyze the formation of anthocyanidins in vitro through a 2-oxoglutarate-dependent oxidation of corresponding leucoanthocyanidins [PMID 11316805]. Assuming that the site of initial oxidation is the same for anthocyanidin and dihydroflavonol formation, evidence is presented for initial oxidation at the C-3 position of the flavonoid C-ring and for two bifurcating steps during catalysis by anthocyanidin synthase [PMID 12240335]. It is assumed that the anthocyanidin synthase proceeds via stereospecific hydroxylation at the C-3 atom of the leucocyanidins which furthermore spontaneously dehydrate and finally form stable isomers, i.e. anthocyanidin pseudobase (3-flaven-2,3-diol). The other enzyme of the pathway, UDPG: flavonoid 3-O-glucosyltransferase (3-UGT) is considered as a final enzyme necessary for producing the earliest stable anthocyanin molecules in plant cells. Glucosylation is one of the most prominent modifications of compounds involved in plant secondary metabolism and often represents final steps within a pathway [PMID 15647808]. Flavonoid 3-O-glucosyltransferases catalyzing red to magenta colored anthocyanins have been identified in many plant genera such as Arabidopsis [PMID 15807784] and Gentiana [PMID 8819318]. Regulation: The flavonoid biosynthetic pathway belongs to one of the most intensely studied areas of plant secondary metabolism [PMID 11743081] and provides probably the best-investigated regulatory system in plants [PMID 15860424]. It has long been suggested that enzymes involved in the phenylpropanoid and flavonoid pathweay form multienzyme complexes that channel substrates towards required metabolic routes and entail a complex regulation [PMID 3970546]. Anthocyanin and proanthocyanin biosynthesis is basically regulated by transcription factors with MYB or helix-loop-helix (HLH) domains and a WD40 protein. Those proteins are able to mutually interact in response to the demand of the plant resulting in the activation of corresponding structural pigmentation genes [PMID 16464150] [PMID 15882656] [PMID 12586894]. Little is known so far what regulates the regulators, but light and plant hormones have been established to be central to the expression of anthocyanin biosynthetic genes [PMID 16464150]. Transport: Anthocyanins are known to be accumulated in vacuoles where the acidic environment finally causes the alteration from colorless to colored pigments. A growing body of evidence specifies that flavonoid synthesis takes place in the cytoplasm indicating that a transport step is involved in the overall biosynthesis scheme [PMID 16464150]. Genes encoding glutathione S-transferases (GST's) linked to the sequestration of anthocyanins into the tonoplast have been found in Petunia (AN9) [PMID 10938372], carnation [PMID 12789508] and Arabidopsis (TT19) [PMID 14675436]. Besides transporters that bind to certain anthocyanins and carry them to the vacuole special intravacuolar bodies, i.e. anthocyanic vacuolar inclusions (AVIs) have been found to be involved in the transport and/or accumulation of anthocyanins. They appear to serve as anthocyanin traps concentrating the pigments (preferentially anthocyanidin 3,5-diglycosides) to a proteinaceous matrix [PMID 11117881].
